Prephenate biosynthesis in Dyella thiooxydans

Class: Metabolic intermediate biosynthesis. Proteins placed by automatic annotation (unreviewed entries).

Sub-pathway: prephenate from chorismate
Step 1 of 1: chorismate mutase (EC 5.4.99.5); prephenate dehydratase (EC 4.2.1.51). Genes: ATSB10_06620 (A0A160MY16)
  chorismate = prephenate [RHEA:13897]
  prephenate + H(+) = 3-phenylpyruvate + CO2 + H2O [RHEA:21648]
